Organism: Homo sapiens

Predicted complexes listed under this subunit:
- [this subunit], GAL3ST1 [hu.MAP]
- [this subunit], PSG11 [hu.MAP, hu.MAP2]
- [this subunit], GAL3ST1, PSG11 [hu.MAP, hu.MAP2]

Subunit: PSG4